UMP biosynthesis via de novo pathway in Natranaeroarchaeum sulfidigenes

Class: Pyrimidine metabolism. Proteins placed by automatic annotation (unreviewed entries).

Sub-pathway: (S)-dihydroorotate from bicarbonate
Step 1 of 3: carbamoyl-phosphate synthase (glutamine-hydrolyzing) (EC 6.3.5.5); glutaminase (EC 3.5.1.2). Genes: carA (AArcS_2967, A0A897MUG9)
  hydrogencarbonate + L-glutamine + 2 ATP + H2O = carbamoyl phosphate + L-glutamate + 2 ADP + phosphate + 2 H(+) [RHEA:18633]
  L-glutamine + H2O = L-glutamate + NH4(+) [RHEA:15889]
Step 1 of 3: carbamoyl-phosphate synthase (glutamine-hydrolyzing) (EC 6.3.5.5); carbamoyl-phosphate synthase (ammonia) (EC 6.3.4.16). Genes: carB (AArcS_2959, A0A897N1E0)
  hydrogencarbonate + L-glutamine + 2 ATP + H2O = carbamoyl phosphate + L-glutamate + 2 ADP + phosphate + 2 H(+) [RHEA:18633]
  hydrogencarbonate + NH4(+) + 2 ATP = carbamoyl phosphate + 2 ADP + phosphate + 2 H(+) [RHEA:18029]
Step 2 of 3: aspartate carbamoyltransferase (EC 2.1.3.2). Genes: pyrB (AArcS_0979, A0A897MPD9)
  carbamoyl phosphate + L-aspartate = N-carbamoyl-L-aspartate + phosphate + H(+) [RHEA:20013]
Step 3 of 3: dihydroorotase (EC 3.5.2.3). Genes: allB (AArcS_0184, A0A897MLE8)
  (S)-dihydroorotate + H2O = N-carbamoyl-L-aspartate + H(+) [RHEA:24296]

Sub-pathway: orotate from (S)-dihydroorotate (quinone route)
Step 1 of 1: dihydroorotate dehydrogenase (quinone) (EC 1.3.5.2). Genes: pyrD (AArcS_0198, A0A897MND4)
  (S)-dihydroorotate + a quinone = orotate + a quinol [RHEA:30187]

Sub-pathway: UMP from orotate
Step 1 of 2: orotate phosphoribosyltransferase (EC 2.4.2.10). Genes: pyrE (AArcS_0773, A0A897MN55)
  orotidine 5'-phosphate + diphosphate = orotate + 5-phospho-alpha-D-ribose 1-diphosphate [RHEA:10380]
Step 2 of 2: orotidine-5'-phosphate decarboxylase (EC 4.1.1.23). Genes: pyrF (AArcS_2688, A0A897MTN2)
  orotidine 5'-phosphate + H(+) = UMP + CO2 [RHEA:11596]
